Saccharomyces mikatae IFO 1815 IFO1815
======================================

Carbohydrate-active enzymes of this genome, by CAZy family (locus or protein name [GenBank protein]).
Taxonomy ID: 226126
Lineage: cellular organisms; Eukaryota; Opisthokonta; Fungi; Dikarya; Ascomycota; saccharomyceta; Saccharomycotina; Saccharomycetes; Saccharomycetales; Saccharomycetaceae; Saccharomyces; Saccharomyces mikatae
Glycoside Hydrolases (GH) in 64 proteins; GlycosylTransferases (GT) in 68 proteins; Carbohydrate Esterases (CE) in 2 proteins; Auxiliary Activitys (AA) in 7 proteins; Carbohydrate-Binding Modules (CBM) in 15 proteins

GH3 (1): SMKI_12G0080 (Smki12g0080) [CAI4034872.1]
GH5 (5): SMKI_02G1630 (Smki02g1630) [CAI4037294.1]; SMKI_04G4680 (Smki04g4680) [CAI4038128.1]; SMKI_09G1730 (Smki09g1730) [CAI4039763.1]; SMKI_12G3570 (Smki12g3570) [CAI4035208.1]; SMKI_15G3340 (Smki15g3340) [CAI4036487.1]
GH13 (10): SMKI_06G0090 (Smki06g0090) (fragment) [CAI4038664.1]; SMKI_05G0080 (Smki05g0080) [CAI4038399.1]; SMKI_10G0070 (Smki10g0070) [CAI4034223.1]; SMKI_06G0080 (Smki06g0080) (fragment) [CAI4038663.1]; SMKI_10G3460 (Smki10g3460) [CAI4034553.1]; SMKI_09G0070 (Smki09g0070) [CAI4039601.1]; SMKI_15G0100 (Smki15g0100) [CAI4036172.1]; SMKI_16G0035 (Smki16g0035) [CAI4036678.1]; SMKI_16G0010 (Smki16g0010) [CAI4036672.1]; SMKI_16G0030 (Smki16g0030) [CAI4036675.1]
GH13+GH133 (1): SMKI_16G3340 (Smki16g3340) [CAI4037035.1]
GH15 (1): SMKI_09G0740 (Smki09g0740) [CAI4039666.1]
GH16 (3): SMKI_06G1810 (Smki06g1810) [CAI4038832.1]; SMKI_16G0687 (Smki16g0687) [CAI4036766.1]; SMKI_16G3090 (Smki16g3090) [CAI4037011.1]
GH17 (4): SMKI_07G2200 (Smki07g2200) [CAI4039241.1]; SMKI_16G0070 (Smki16g0070) [CAI4036683.1]; SMKI_13G4240 (Smki13g4240) [CAI4035772.1]; SMKI_16G0090 (Smki16g0090) [CAI4036686.1]
GH18 (1): SMKI_04G5710 (Smki04g5710) [CAI4038229.1]
GH18+CBM19 (1): SMKI_12G3430 (Smki12g3430) [CAI4035195.1]
GH27 (1): SMKI_15G5150 (Smki15g5150) [CAI4036664.1]
GH28 (2): SMKI_10G3430 (Smki10g3430) [CAI4034550.1]; SMKI_08G2560 (Smki08g2560) [CAI4039587.1]
GH31 (1): SMKI_02G3340 (Smki02g3340) [CAI4037458.1]
GH32 (1): SMKI_09G0130 (Smki09g0130) [CAI4039607.1]
GH37 (2): SMKI_02G1120 (Smki02g1120) [CAI4037244.1]; SMKI_04G2290 (Smki04g2290) [CAI4037892.1]
GH38 (1): SMKI_07G1000 (Smki07g1000) [CAI4039129.1]
GH47 (4): SMKI_08G2460 (Smki08g2460) [CAI4039577.1]; SMKI_10G3210 (Smki10g3210) [CAI4034528.1]; SMKI_10G3220 (Smki10g3220) [CAI4034529.1]; SMKI_12G1300 (Smki12g1300) [CAI4034993.1]
GH63 (1): SMKI_07G2210 (Smki07g2210) [CAI4039242.1]
GH65 (1): SMKI_16G1920 (Smki16g1920) [CAI4036895.1]
GH72 (3): SMKI_13G3370 (Smki13g3370) [CAI4035686.1]; SMKI_15G1320 (Smki15g1320) [CAI4036293.1]; SMKI_15G0320 (Smki15g0320) [CAI4036194.1]
GH72+CBM43 (2): SMKI_12G3930 (Smki12g3930) [CAI4035245.1]; SMKI_13G4260 (Smki13g4260) [CAI4035774.1]
GH76 (2): SMKI_13G3590 (Smki13g3590) [CAI4035708.1]; SMKI_11G1640 (Smki11g1640) [CAI4034715.1]
GH81 (2): SMKI_12G0190 (Smki12g0190) [CAI4034883.1]; SMKI_12G2090 (Smki12g2090) [CAI4035071.1]
GH132 (5): SMKI_13G3650 (Smki13g3650) [CAI4035714.1]; SMKI_10G0980 (Smki10g0980) [CAI4034311.1]; SMKI_09G0510 (Smki09g0510) [CAI4039644.1]; SMKI_11G2480 (Smki11g2480) [CAI4034797.1]; SMKI_14G2540 (Smki14g2540) [CAI4036039.1]
GHnc (5): SMKI_04G7120 (Smki04g7120) [CAI4038368.1]; SMKI_02G1870 (Smki02g1870) [CAI4037317.1]; SMKI_13G3180 (Smki13g3180) [CAI4035667.1]; SMKI_04G2770 (Smki04g2770) [CAI4037940.1]; SMKI_03G0220 (Smki03g0220) [CAI4037549.1]
GT1 (3): SMKI_07G2030 (Smki07g2030) [CAI4039225.1]; SMKI_12G2460 (Smki12g2460) [CAI4035106.1]; SMKI_02G1800 (Smki02g1800) [CAI4037310.1]
GT2 (5): SMKI_06G3350 (Smki06g3350) [CAI4038983.1]; SMKI_02G1320 (Smki02g1320) [CAI4037264.1]; SMKI_02G1450 (Smki02g1450) [CAI4037277.1]; SMKI_16G3330 (Smki16g3330) [CAI4037034.1]; SMKI_14G1350 (Smki14g1350) [CAI4035926.1]
GT3 (2): SMKI_12G3150 (Smki12g3150) [CAI4035170.1]; SMKI_07G2770 (Smki07g2770) [CAI4039294.1]
GT4 (3): SMKI_07G1860 (Smki07g1860) [CAI4039210.1]; SMKI_06G2860 (Smki06g2860) [CAI4038934.1]; SMKI_14G2710 (Smki14g2710) [CAI4036055.1]
GT8 (3): SMKI_11G2630 (Smki11g2630) [CAI4034812.1]; SMKI_10G0780 (Smki10g0780) [CAI4034292.1]; SMKI_15G4510 (Smki15g4510) [CAI4036602.1]
GT15 (9): SMKI_02G3140 (Smki02g3140) [CAI4037439.1]; SMKI_09G0860 (Smki09g0860) [CAI4039679.1]; SMKI_10G0760 (Smki10g0760) [CAI4034290.1]; SMKI_11G2660 (Smki11g2660) [CAI4034815.1]; SMKI_02G3080 (Smki02g3080) [CAI4037433.1]; SMKI_04G6780 (Smki04g6780) [CAI4038334.1]; SMKI_14G2960 (Smki14g2960) [CAI4036079.1]; SMKI_16G1190 (Smki16g1190) [CAI4036821.1]; SMKI_15G2480 (Smki15g2480) [CAI4036405.1]
GT20 (4): SMKI_13G3800 (Smki13g3800) [CAI4035729.1]; SMKI_04G2960 (Smki04g2960) [CAI4037959.1]; SMKI_13G0340 (Smki13g0340) [CAI4035386.1]; SMKI_02G2360 (Smki02g2360) [CAI4037362.1]
GT22 (4): SMKI_07G1120 (Smki07g1120) [CAI4039141.1]; SMKI_14G3460 (Smki14g3460) [CAI4036127.1]; SMKI_14G1110 (Smki14g1110) [CAI4035902.1]; SMKI_15G2940 (Smki15g2940) [CAI4036449.1]
GT24 (1): SMKI_15G4660 (Smki15g4660) [CAI4036615.1]
GT32 (4): SMKI_07G2110 (Smki07g2110) [CAI4039232.1]; SMKI_02G2720 (Smki02g2720) [CAI4037397.1]; SMKI_10G2690 (Smki10g2690) [CAI4034476.1]; SMKI_16G1160 (Smki16g1160) [CAI4036818.1]
GT33 (1): SMKI_02G2200 (Smki02g2200) [CAI4037348.1]
GT34 (2): SMKI_04G4530 (Smki04g4530) [CAI4038113.1]; SMKI_10G0370 (Smki10g0370) [CAI4034252.1]
GT35 (1): SMKI_16G3100 (Smki16g3100) [CAI4037012.1]
GT39 (7): SMKI_10G3340 (Smki10g3340) [CAI4034541.1]; SMKI_04G1450 (Smki04g1450) [CAI4037811.1]; SMKI_01G0470 (Smki01g0470) [CAI4037090.1]; SMKI_04G1440 (Smki04g1440) [CAI4037810.1]; SMKI_04G5080 (Smki04g5080) [CAI4038168.1]; SMKI_15G4520 (Smki15g4520) [CAI4036603.1]; SMKI_16G0640 (Smki16g0640) [CAI4036757.1]
GT48 (3): SMKI_12G3920 (Smki12g3920) [CAI4035244.1]; SMKI_06G0800 (Smki06g0800) [CAI4038733.1]; SMKI_13G4250 (Smki13g4250) [CAI4035773.1]
GT50 (1): SMKI_10G2150 (Smki10g2150) [CAI4034424.1]
GT57 (2): SMKI_15G1600 (Smki15g1600) [CAI4036321.1]; SMKI_15G2200 (Smki15g2200) [CAI4036378.1]
GT58 (1): SMKI_02G0310 (Smki02g0310) [CAI4037168.1]
GT59 (1): SMKI_16G0430 (Smki16g0430) [CAI4036731.1]
GT62 (3): SMKI_13G0190 (Smki13g0190) [CAI4035371.1]; SMKI_05G0410 (Smki05g0410) [CAI4038432.1]; SMKI_16G1220 (Smki16g1220) [CAI4036824.1]
GT66 (1): SMKI_07G2260 (Smki07g2260) [CAI4039246.1]
GT71 (6): SMKI_05G0770 (Smki05g0770) [CAI4038466.1]; SMKI_02G1240 (Smki02g1240) [CAI4037256.1]; SMKI_09G1510 (Smki09g1510) [CAI4039741.1]; SMKI_10G0330 (Smki10g0330) [CAI4034249.1]; SMKI_07G0070 (Smki07g0070) [CAI4039040.1]; SMKI_14G3760 (Smki14g3760) [CAI4036157.1]
GT76 (1): SMKI_02G1150 (Smki02g1150) [CAI4037247.1]
CE4 (2): SMKI_12G3650 (Smki12g3650) [CAI4035216.1]; SMKI_12G3630 (Smki12g3630) [CAI4035214.1]
AA1 (3): SMKI_13G1840 (Smki13g1840) [CAI4035535.1]; SMKI_04G6980 (Smki04g6980) [CAI4038354.1]; SMKI_06G0230 (Smki06g0230) [CAI4038678.1]
AA2 (1): SMKI_11G2710 (Smki11g2710) [CAI4034820.1]
AA6 (3): SMKI_03G0610 (Smki03g0610) [CAI4037587.1]; SMKI_04G2560 (Smki04g2560) [CAI4037920.1]; SMKI_02G1590 (Smki02g1590) [CAI4037290.1]
CBM18+GH16 (2): SMKI_05G0370 (Smki05g0370) [CAI4038428.1]; SMKI_12G2680 (Smki12g2680) [CAI4035128.1]
CBM21 (4): SMKI_12G3310 (Smki12g3310) [CAI4035185.1]; SMKI_05G1340 (Smki05g1340) [CAI4038524.1]; SMKI_09G1210 (Smki09g1210) [CAI4039713.1]; SMKI_15G3230 (Smki15g3230) [CAI4036476.1]
CBM48 (5): SMKI_07G0530 (Smki07g0530) [CAI4039084.1]; SMKI_06G2950 (Smki06g2950) [CAI4038943.1]; SMKI_05G1050 (Smki05g1050) [CAI4038494.1]; SMKI_08G1890 (Smki08g1890) [CAI4039521.1]; SMKI_14G1520 (Smki14g1520) [CAI4035942.1]
CBM48+GH13 (1): SMKI_05G0670 (Smki05g0670) [CAI4038456.1]